One subsystem of EMBL GEMs Labilibacter marinus Y11, a genome-scale metabolic model of Labilibacter marinus Y11: 3 reactions and 2 genes.
The model file names no subsystems; reactions are grouped by the subsystem or pathway that their identifiers have in BiGG, VMH, KEGG or MetaCyc, so a group may be only a fragment of its pathway.

reaction | equation | compartment | EC | gene rule | PMID
Allantoin transport in via proton symport | Allantoin [extracellular space] + H+ [extracellular space] ⇌ Allantoin [cytosol] + H+ [cytosol] | several | - | - | -
Deoxyadenosine kinase | ATP + Deoxyadenosine → ADP + DAMP + H+ | cytosol | 2.7.1.76 | WP_075591001.1 | -
Deoxyguanosine kinase | ATP + Deoxyguanosine → ADP + DGMP + H+ | cytosol | 2.7.1.113, 2.7.1.145, 2.7.1.74 | WP_066630573.1 | -

Subsystem: Purine metabolism